Roseitalea-porphyridii (paromita98/RECONSTRUCTION-OF-GENOME-SCALE-METABOLIC-MODEL), a genome-scale metabolic model of Roseitalea porphyridii: subsystems with one or two reactions (part 3 of 5)

1. ATP:choline phosphotransferase, EC 2.7.1.32
   Choline + ATP → H+ + ADP + Phosphocholine  (cytosol)
   Genes: NZ_CP036532_1_2257652_2258824
Subsystem: prenylated FMNH2 biosynthesis

1. ATP:choline phosphotransferase, EC 2.7.1.32
   Choline + ATP → H+ + ADP + Phosphocholine  (cytosol)
   Genes: NZ_CP036532_1_2257652_2258824
Subsystem: phosphatidylcholine biosynthesis I

1. ATP:choline phosphotransferase, EC 2.7.1.32
   Choline + ATP → H+ + ADP + Phosphocholine  (cytosol)
   Genes: NZ_CP036532_1_2257652_2258824
Subsystem: type IV lipoteichoic acid biosynthesis (S. pneumoniae)

1. ATP:choline phosphotransferase, EC 2.7.1.32
   Choline + ATP → H+ + ADP + Phosphocholine  (cytosol)
   Genes: NZ_CP036532_1_2257652_2258824
Subsystem: cell-surface glycoconjugate-linked phosphocholine biosynthesis

1. sn-Glycero-3-phosphocholine glycerophosphohydrolase, EC 3.1.4.2
   H2O + Glycerophosphocholine → H+ + Choline + Glycerol-3-phosphate  (cytosol)
   Genes: NZ_CP036532_1_3009009_3007192
2. sn-Glycero-3-phosphoethanolamine glycerophosphohydrolase, EC 3.1.4.2
   H2O + Glycerophosphoethanolamine → H+ + Glycerol-3-phosphate + Aminoethanol  (cytosol)
   Genes: NZ_CP036532_1_3009009_3007192
Subsystem: phosphatidylcholine resynthesis via glycerophosphocholine

1. sn-Glycero-3-phosphocholine glycerophosphohydrolase, EC 3.1.4.2
   H2O + Glycerophosphocholine → H+ + Choline + Glycerol-3-phosphate  (cytosol)
   Genes: NZ_CP036532_1_3009009_3007192
2. sn-Glycero-3-phosphoethanolamine glycerophosphohydrolase, EC 3.1.4.2
   H2O + Glycerophosphoethanolamine → H+ + Glycerol-3-phosphate + Aminoethanol  (cytosol)
   Genes: NZ_CP036532_1_3009009_3007192
Subsystem: phospholipid remodeling (phosphatidylethanolamine, yeast)

1. glycerol:NAD+ 2-oxidoreductase, EC 1.1.1.6
   NAD + Glycerol ⇌ H+ + NADH + Glycerone  (cytosol)
Subsystem: glycerol degradation V

1. Glycerol:NADP+ oxidoreductase, EC 1.1.1.21, 1.1.1.139
   NADP + Glycerol ⇌ H+ + NADPH + D-Glyceraldehyde  (cytosol)
Subsystem: traumatin and (Z)-3-hexen-1-yl acetate biosynthesis

1. Glycerol:NADP+ oxidoreductase, EC 1.1.1.21, 1.1.1.139
   NADP + Glycerol ⇌ H+ + NADPH + D-Glyceraldehyde  (cytosol)
Subsystem: erythritol biosynthesis I

1. Glycerol:NADP+ oxidoreductase, EC 1.1.1.21, 1.1.1.139
   NADP + Glycerol ⇌ H+ + NADPH + D-Glyceraldehyde  (cytosol)
Subsystem: erythritol biosynthesis II

1. ATP:D-ribose-5-phosphate diphosphotransferase, EC 2.7.6.1
   ATP + ribose-5-phosphate → H+ + AMP + PRPP  (cytosol)
   Genes: NZ_CP036532_1_2818256_2819191
2. ATP:D-ribose-5-phosphate diphosphotransferase, EC 2.7.6.1
   ATP + alpha-D-Ribose 5-phosphate → H+ + AMP + PRPP  (cytosol)
   Genes: NZ_CP036532_1_2818256_2819191
Subsystem: PRPP biosynthesis

1. uracil hydro-lyase (adding D-ribose 5-phosphate;pseudouridine-5'-phosphate-forming), EC 4.2.1.70
   ribose-5-phosphate + Uracil ⇌ H2O + Pseudouridine 5'-phosphate  (cytosol)
   Genes: NZ_CP036532_1_2143949_2144806
2. uracil hydro-lyase (adding D-ribose 5-phosphate;pseudouridine-5'-phosphate-forming), EC 4.2.1.70
   Uracil + alpha-D-Ribose 5-phosphate ⇌ H2O + Pseudouridine 5'-phosphate  (cytosol)
   Genes: NZ_CP036532_1_2143949_2144806
Subsystem: pseudouridine degradation

1. ATP:2-dehydro-3-deoxy-galactonokinase, EC 2.7.1.178, 2.7.1.58
   ATP + 2-Dehydro-3-deoxy-D-galactonate → H+ + ADP + 2-Dehydro-3-deoxy-D-galactonate 6-phosphate  (cytosol)
2. 2-dehydro-3-deoxy-D-galactonate-6-phosphate D-glyceraldehyde-3-phosphate-lyase (pyruvate-forming), EC 4.1.2.55, 4.1.2.14
   2-Dehydro-3-deoxy-D-galactonate 6-phosphate ⇌ Pyruvate + Glyceraldehyde3-phosphate  (cytosol)
Subsystem: L-glucose degradation

1. Uridine ribohydrolase, EC 3.2.2.3
   H2O + Uridine ⇌ Uracil + D-Ribose  (cytosol)
   Genes: NZ_CP036532_1_605365_604439
2. Uridine ribohydrolase, EC 3.2.2.3
   H2O + Uridine ⇌ Uracil + beta-D-Ribofuranose  (cytosol)
   Genes: NZ_CP036532_1_605365_604439
Subsystem: pyrimidine ribonucleosides salvage II

1. L-Citrulline:L-aspartate ligase (AMP-forming), EC 6.3.4.5
   ATP + Citrulline + L-Aspartate → PPi + 2 H+ + AMP + L-Argininosuccinate  (cytosol)
   Genes: NZ_CP036532_1_131456_132619
2. 2-(Nomega-L-arginino)succinate arginine-lyase (fumarate-forming), EC 4.3.2.1
   L-Argininosuccinate ⇌ Fumarate + L-Arginine  (cytosol)
   Genes: NZ_CP036532_1_81459_82835
Subsystem: canavanine biosynthesis

1. Lactose galactohydrolase, EC 3.2.1.23
   H2O + LACT → D-Glucose + Galactose  (cytosol)
   Genes: NZ_CP036532_1_1730746_1729448 or NZ_CP036532_1_651672_653231
2. Lactose galactohydrolase, EC 3.2.1.23
   H2O + LACT → Galactose + ALPHA-D-GLUCOSE  (cytosol)
   Genes: NZ_CP036532_1_1730746_1729448 or NZ_CP036532_1_651672_653231
Subsystem: lactose degradation III

1. Butanoate:CoA ligase (AMP-forming), EC 6.2.1.3
   ATP + CoA + Butyrate → PPi + H+ + AMP + Butyryl-CoA  (cytosol)
Subsystem: cannabinoid biosynthesis

1. Butanoyl-CoA:acetate CoA-transferase, EC 2.8.3.8
   Acetate + Butyryl-CoA ⇌ Acetyl-CoA + Butyrate  (cytosol)
Subsystem: AC-BUT-COATRANS

1. 4-hydroxybenzaldehyde:NAD+ oxidoreductase, EC 1.2.1.28
   H2O + NAD + p-Hydroxybenzaldehyde ⇌ 2 H+ + NADH + 4-Hydroxybenzoate  (cytosol)
   Genes: NZ_CP036532_1_1265319_1264015 or NZ_CP036532_1_2249264_2247795 or NZ_CP036532_1_2905048_2906472 or NZ_CP036532_1_3247791_3246301 or NZ_CP036532_1_3283730_3282297 or NZ_CP036532_1_674088_675524 or NZ_CP036532_1_830646_829276
2. 3-hydroxybenzaldehyde:NAD+ oxidoreductase, EC 1.2.1.28
   H2O + NAD + 3-Hydroxybenzaldehyde ⇌ 2 H+ + NADH + 3-Hydroxybenzoate  (cytosol)
   Genes: NZ_CP036532_1_1265319_1264015 or NZ_CP036532_1_2249264_2247795 or NZ_CP036532_1_2905048_2906472 or NZ_CP036532_1_3247791_3246301 or NZ_CP036532_1_3283730_3282297 or NZ_CP036532_1_674088_675524 or NZ_CP036532_1_830646_829276
Subsystem: 4-hydroxybenzoate biosynthesis IV (plants)

1. 4-hydroxybenzoate,NADPH:oxygen oxidoreductase (3-hydroxylating), EC 1.14.13.2
   H+ + O2 + NADPH + 4-Hydroxybenzoate → H2O + NADP + Protocatechuate  (cytosol)
   Genes: NZ_CP036532_1_2257652_2258824
Subsystem: 4-methylphenol degradation to protocatechuate

1. 4-hydroxybenzoate,NADPH:oxygen oxidoreductase (3-hydroxylating), EC 1.14.13.2
   H+ + O2 + NADPH + 4-Hydroxybenzoate → H2O + NADP + Protocatechuate  (cytosol)
   Genes: NZ_CP036532_1_2257652_2258824
Subsystem: bisphenol A degradation

1. 4-hydroxybenzoate,NADPH:oxygen oxidoreductase (3-hydroxylating), EC 1.14.13.2
   H+ + O2 + NADPH + 4-Hydroxybenzoate → H2O + NADP + Protocatechuate  (cytosol)
   Genes: NZ_CP036532_1_2257652_2258824
Subsystem: polybrominated dihydroxylated diphenyl ethers biosynthesis

1. 4-hydroxybenzoate,NADPH:oxygen oxidoreductase (3-hydroxylating), EC 1.14.13.2
   H+ + O2 + NADPH + 4-Hydroxybenzoate → H2O + NADP + Protocatechuate  (cytosol)
   Genes: NZ_CP036532_1_2257652_2258824
Subsystem: spongiadioxin C biosynthesis

1. 4-Hydroxybenzoate:CoA ligase (AMP-forming), EC 6.2.1.27
   ATP + CoA + 4-Hydroxybenzoate → PPi + AMP + 4-Hydroxybenzoyl-CoA  (cytosol)
   Genes: NZ_CP036532_1_2282800_2281274
Subsystem: phenol degradation II (anaerobic)

1. glycolaldehyde:NAD+ oxidoreductase, EC 1.2.1.21
   H2O + NAD + Glycolaldehyde ⇌ 2 H+ + NADH + Glycolate  (cytosol)
   Genes: NZ_CP036532_1_1265265_1263970 or NZ_CP036532_1_2038252_2039673 or NZ_CP036532_1_2249264_2247795 or NZ_CP036532_1_2904994_2906442 or NZ_CP036532_1_3247791_3246301 or NZ_CP036532_1_3283739_3282312 or NZ_CP036532_1_577735_579153 or NZ_CP036532_1_674106_675512 or NZ_CP036532_1_830652_829303
2. (S)-lactaldehyde:NAD+ oxidoreductase, EC 1.2.1.21
   H2O + NAD + L-Lactaldehyde → 2 H+ + NADH + L-Lactate  (cytosol)
   Genes: NZ_CP036532_1_1265265_1263970 or NZ_CP036532_1_2038252_2039673 or NZ_CP036532_1_2249264_2247795 or NZ_CP036532_1_2904994_2906442 or NZ_CP036532_1_3247791_3246301 or NZ_CP036532_1_3283739_3282312 or NZ_CP036532_1_577735_579153 or NZ_CP036532_1_674106_675512 or NZ_CP036532_1_830652_829303
Subsystem: D-arabinose degradation I

1. (S)-3-hydroxy-3-methylglutaryl-CoA acetoacetate-lyase (acetyl-CoA-forming), EC 4.1.3.4
   HMG-CoA → Acetyl-CoA + Acetoacetate  (cytosol)
2. 3-hydroxy-3-(4-methylpent-3-en-1-yl)glutaryl-CoA acetate-lyase (7-methyl-3-oxooct-6-enoyl-CoA-forming), EC 4.1.3.4
   3-Hydroxy-3-(4-methylpent-3-en-1-yl)glutaryl-CoA ⇌ Acetate + 7-Methyl-3-oxo-6-octenoyl-CoA  (cytosol)
Subsystem: mevalonate degradation

1. Phenylpyruvate:oxygen oxidoreductase (hydroxylating,decarboxylating), EC 1.13.11.27
   O2 + Phenylpyruvate → CO2 + 2-Hydroxyphenylacetate  (cytosol)
   Genes: NZ_CP036532_1_1602864_1603931
2. 4-Hydroxyphenylpyruvate:oxygen oxidoreductase (hydroxylating,decarboxylating), EC 1.13.11.27
   O2 + p-hydroxyphenylpyruvate → CO2 + Homogentisate  (cytosol)
   Genes: NZ_CP036532_1_1602864_1603931
Subsystem: plastoquinol-9 biosynthesis I

1. UDPglucuronate 4-epimerase, EC 5.1.3.6
   UDPglucuronate ⇌ UDPgalacturonate  (cytosol)
Subsystem: UDP-alpha-D-galacturonate biosynthesis I (from UDP-D-glucuronate)

1. UDPglucuronate 4-epimerase, EC 5.1.3.6
   UDPglucuronate ⇌ UDPgalacturonate  (cytosol)
Subsystem: L-ascorbate biosynthesis V (euglena, D-galacturonate pathway)

1. Carbamoyl-phosphate:L-ornithine carbamoyltransferase, EC 2.1.3.3
   Carbamoylphosphate + Ornithine → Phosphate + H+ + Citrulline  (cytosol)
Subsystem: L-citrulline degradation

1. Carbamoyl-phosphate:L-ornithine carbamoyltransferase, EC 2.1.3.3
   Carbamoylphosphate + Ornithine → Phosphate + H+ + Citrulline  (cytosol)
Subsystem: L-ornithine degradation II (Stickland reaction)

1. Carbamoyl-phosphate:L-ornithine carbamoyltransferase, EC 2.1.3.3
   Carbamoylphosphate + Ornithine → Phosphate + H+ + Citrulline  (cytosol)
Subsystem: ARGDEGRAD-PWY2

1. S-methyl-5'-thioadenosine:phosphate S-methyl-5-thio-alpha-D-ribosyl-transferase, EC 2.4.2.28
   Phosphate + 5-Methylthioadenosine ⇌ Adenine + methylthioribose-1-phosphate  (cytosol)
2. 5-deoxyadenosine phosphorylase, EC 2.4.2.28
   Phosphate + 5'-Deoxyadenosine → Adenine + 5-Deoxyribose-1-phosphate  (cytosol)
Subsystem: S-methyl-5'-thioadenosine degradation II

1. Benzoate:CoA ligase (AMP-forming), EC 6.2.1.25
   ATP + CoA + Benzoate → PPi + H+ + AMP + Benzoyl-CoA  (cytosol)
   Genes: NZ_CP036532_1_2282794_2281280
Subsystem: benzoate degradation II (aerobic and anaerobic)

1. L-Threonine:NAD+ oxidoreductase, EC 1.1.1.103
   NAD + L-Threonine → H+ + NADH + L-2-Amino-acetoacetate  (cytosol)
   Genes: NZ_CP036532_1_468859_469881
Subsystem: aminopropanol phosphate biosynthesis II

1. UDP-L-arabinose 4-epimerase, EC 5.1.3.5
   UDP-L-arabinose ⇌ UDP-xylose  (cytosol)
   Genes: NZ_CP036532_1_3078305_3079306
Subsystem: UDP-beta-L-arabinose biosynthesis I (from UDP-alpha-D-xylose)

1. 2,3-bisphospho-D-glycerate 2-phosphohydrolase, EC 5.4.2.11, 3.1.3.13
   H2O + DPG → Phosphate + 2 H+ + 3-Phosphoglycerate  (cytosol)
   Genes: NZ_CP036532_1_265936_265319
2. 2-Phospho-D-glycerate 2,3-phosphomutase, EC 5.4.2.11, 3.1.3.13
   2-Phospho-D-glycerate ⇌ 3-Phosphoglycerate  (cytosol)
   Genes: NZ_CP036532_1_265936_265319
Subsystem: Rapoport-Luebering glycolytic shunt

1. UDP galactose:undecaprenyl-phosphate galactose phosphotransferase, EC 2.7.8.6
   UDP-galactose + Undecaprenylphosphate ⇌ UMP + alpha-D-Galactosyl-diphosphoundecaprenol  (cytosol)
Subsystem: succinoglycan biosynthesis

1. UDP galactose:undecaprenyl-phosphate galactose phosphotransferase, EC 2.7.8.6
   UDP-galactose + Undecaprenylphosphate ⇌ UMP + alpha-D-Galactosyl-diphosphoundecaprenol  (cytosol)
Subsystem: Salmonella enterica serotype O:4 O antigen biosynthesis (group B1)

1. UDP galactose:undecaprenyl-phosphate galactose phosphotransferase, EC 2.7.8.6
   UDP-galactose + Undecaprenylphosphate ⇌ UMP + alpha-D-Galactosyl-diphosphoundecaprenol  (cytosol)
Subsystem: Salmonella enterica serotype O:8 O antigen biosynthesis

1. UDP galactose:undecaprenyl-phosphate galactose phosphotransferase, EC 2.7.8.6
   UDP-galactose + Undecaprenylphosphate ⇌ UMP + alpha-D-Galactosyl-diphosphoundecaprenol  (cytosol)
Subsystem: Salmonella enterica serotype O:9 O antigen biosynthesis

1. UDP galactose:undecaprenyl-phosphate galactose phosphotransferase, EC 2.7.8.6
   UDP-galactose + Undecaprenylphosphate ⇌ UMP + alpha-D-Galactosyl-diphosphoundecaprenol  (cytosol)
Subsystem: Salmonella enterica serotype O:3,10 O antigen biosynthesis

1. UDP galactose:undecaprenyl-phosphate galactose phosphotransferase, EC 2.7.8.6
   UDP-galactose + Undecaprenylphosphate ⇌ UMP + alpha-D-Galactosyl-diphosphoundecaprenol  (cytosol)
Subsystem: Salmonella enterica serotype O:9,46 O antigen biosynthesis

1. UDP galactose:undecaprenyl-phosphate galactose phosphotransferase, EC 2.7.8.6
   UDP-galactose + Undecaprenylphosphate ⇌ UMP + alpha-D-Galactosyl-diphosphoundecaprenol  (cytosol)
Subsystem: Salmonella enterica serotype O:2 O antigen biosynthesis

1. UDP galactose:undecaprenyl-phosphate galactose phosphotransferase, EC 2.7.8.6
   UDP-galactose + Undecaprenylphosphate ⇌ UMP + alpha-D-Galactosyl-diphosphoundecaprenol  (cytosol)
Subsystem: Salmonella enterica serotype O:9,46,27 O antigen biosynthesis

1. UDP galactose:undecaprenyl-phosphate galactose phosphotransferase, EC 2.7.8.6
   UDP-galactose + Undecaprenylphosphate ⇌ UMP + alpha-D-Galactosyl-diphosphoundecaprenol  (cytosol)
Subsystem: Porphyromonas gingivalis O-LPS antigen biosynthesis

1. ATP:2-dehydro-3-deoxy-D-gluconate 6-phosphotransferase, EC 2.7.1.178, 2.7.1.45
   ATP + 2-keto-3-deoxygluconate → H+ + ADP + 2-Keto-3-deoxy-6-phosphogluconate  (cytosol)
2. ATP:2-dehydro-3-deoxy-D-gluconate 6-phosphotransferase, EC 2.7.1.178, 2.7.1.45
   ATP + 2-keto-3-deoxygluconate → H+ + ADP + 2-Dehydro-3-deoxy-D-galactonate 6-phosphate  (cytosol)
Subsystem: alginate degradation

1. 2-Dehydro-3-deoxy-D-gluconate:NAD+ 5-oxidoreductase, EC 1.1.1.125
   NAD + 2-keto-3-deoxygluconate ⇌ H+ + NADH + 2,5-Diketo-3-deoxy-D-gluconate  (cytosol)
   Genes: NZ_CP036532_1_3263074_3263835
2. 2-deoxy-D-gluconate 3-dehydrogenase, EC 1.1.1.125
   NAD + 2-Deoxy-D-gluconate ⇌ H+ + NADH + 3-Dehydro-2-deoxy-D-gluconate  (cytosol)
   Genes: NZ_CP036532_1_2456471_2455716 or NZ_CP036532_1_3263074_3263835
Subsystem: 2-deoxy-D-glucose 6-phosphate degradation

1. Protocatechuate:oxygen 3,4-oxidoreductase (decyclizing), EC 1.13.11.3
   O2 + Protocatechuate → 2 H+ + 3-Carboxy-cis,cis-muconate  (cytosol)
   Genes: NZ_CP036532_1_2259265_2259957
2. Gallate:oxygen 3,4-oxidoreductase (decyclizing), EC 1.13.11.3
   O2 + Gallate → H2O + H+ + 2-Pyrone-4,6-dicarboxylate  (cytosol)
   Genes: NZ_CP036532_1_2259265_2259957
Subsystem: protocatechuate degradation II (ortho-cleavage pathway)

1. 3,4-Dihydroxyphthalate carboxy-lyase (3,4-dihydroxybenzoate-forming), EC 4.1.1.69
   H+ + 3,4-Dihydroxyphthalate → CO2 + Protocatechuate  (cytosol)
Subsystem: phthalate degradation (aerobic)

1. D-arabinitol:NAD 4-oxidoreductase, EC 1.1.1.11
   NAD + D-Lyxitol ⇌ H+ + NADH + D-Lyxulose  (cytosol)
2. ATP:D-xylulose 5-phosphotransferase, EC 2.7.1.17
   ATP + D-Lyxulose → H+ + ADP + D-Xylulose5-phosphate  (cytosol)
   Genes: NZ_CP036532_1_2391476_2390214
Subsystem: D-arabitol degradation

1. Xylitol:NAD+ 2-oxidoreductase (D-xylulose-forming), EC 1.1.1.9
   NAD + Xylitol ⇌ H+ + NADH + D-Lyxulose  (cytosol)
2. ATP:D-xylulose 5-phosphotransferase, EC 2.7.1.17
   ATP + D-Lyxulose → H+ + ADP + D-Xylulose5-phosphate  (cytosol)
   Genes: NZ_CP036532_1_2391476_2390214
Subsystem: xylitol degradation

1. 5,10-Methenyltetrahydrofolate 5-hydrolase(decyclizing), EC 3.5.4.9
   H2O + 5-10-Methenyltetrahydrofolate ⇌ H+ + 10-Formyltetrahydrofolate  (cytosol)
   Genes: NZ_CP036532_1_564669_565547
2. 10-Formyltetrahydrofolate:5'-phosphoribosylglycinamide formyltransferase, EC 2.1.2.2
   10-Formyltetrahydrofolate + GAR ⇌ H+ + Tetrahydrofolate + N-Formyl-GAR  (cytosol)
Subsystem: tetrahydrofolate salvage from 5,10-methenyltetrahydrofolate

1. Dimethylallyl-diphosphate:isopentenyl-diphosphate, EC 2.5.1.1
   Isopentenyldiphosphate + DMAPP ⇌ PPi + H+ + Geranyldiphosphate  (cytosol)
Subsystem: geranyl diphosphate biosynthesis

1. Dimethylallyl-diphosphate:isopentenyl-diphosphate, EC 2.5.1.1
   Isopentenyldiphosphate + DMAPP ⇌ PPi + H+ + Geranyldiphosphate  (cytosol)
2. Geranyl-diphosphate:isopentenyl-diphosphate geranyltrans-transferase, EC 2.5.1.10
   Isopentenyldiphosphate + Geranyldiphosphate → PPi + H+ + Farnesyldiphosphate  (cytosol)
Subsystem: trans, trans-farnesyl diphosphate biosynthesis

1. Dimethylallyl-diphosphate:isopentenyl-diphosphate, EC 2.5.1.1
   Isopentenyldiphosphate + DMAPP ⇌ PPi + H+ + Geranyldiphosphate  (cytosol)
Subsystem: (3S)-linalool biosynthesis

1. Dimethylallyl-diphosphate:isopentenyl-diphosphate, EC 2.5.1.1
   Isopentenyldiphosphate + DMAPP ⇌ PPi + H+ + Geranyldiphosphate  (cytosol)
Subsystem: linalool biosynthesis I

1. Dimethylallyl-diphosphate:isopentenyl-diphosphate, EC 2.5.1.1
   Isopentenyldiphosphate + DMAPP ⇌ PPi + H+ + Geranyldiphosphate  (cytosol)
Subsystem: ipsdienol biosynthesis

1. Dimethylallyl-diphosphate:isopentenyl-diphosphate, EC 2.5.1.1
   Isopentenyldiphosphate + DMAPP ⇌ PPi + H+ + Geranyldiphosphate  (cytosol)
Subsystem: viridicatumtoxin biosynthesis

1. Dimethylallyl-diphosphate:isopentenyl-diphosphate, EC 2.5.1.1
   Isopentenyldiphosphate + DMAPP ⇌ PPi + H+ + Geranyldiphosphate  (cytosol)
Subsystem: (3R)-linalool biosynthesis

1. 3-Sulfo-L-alanine carboxy-lyase (taurine-forming), EC 4.1.1.29
   H+ + L-Cysteate → CO2 + Taurine  (cytosol)
   Genes: NZ_CP036532_1_333168_332077
Subsystem: L-glutamate degradation IX (via 4-aminobutanoate)

1. 3-Sulfo-L-alanine carboxy-lyase (taurine-forming), EC 4.1.1.29
   H+ + L-Cysteate → CO2 + Taurine  (cytosol)
   Genes: NZ_CP036532_1_333168_332077
Subsystem: taurine biosynthesis I

1. Taurine:2-oxoglutarate aminotransferase, EC 2.6.1.55
   2-Oxoglutarate + Taurine → L-Glutamate + Sulfoacetaldehyde  (cytosol)
   Genes: NZ_CP036532_1_2036838_2038202 or NZ_CP036532_1_2468785_2470077 or NZ_CP036532_1_2572138_2570879 or NZ_CP036532_1_2649639_2650919 or NZ_CP036532_1_2906505_2907848
Subsystem: taurine degradation III

1. Pyridoxine:oxygen oxidoreductase (deaminating), EC 1.4.3.5
   O2 + Pyridoxol → H2O2 + Pyridoxal  (cytosol)
   Genes: NZ_CP036532_1_990824_991414
Subsystem: vitamin B6 degradation

1. Chorismate pyruvatemutase, EC 5.4.99.5
   Chorismate → Prephenate  (cytosol)
   Genes: NZ_CP036532_1_2201516_2200203
Subsystem: bacilysin biosynthesis

1. chorismate:L-glutamine aminotransferase, EC 2.6.1.85, 6.3.5.8
   L-Glutamine + Chorismate ⇌ L-Glutamate + ADC  (cytosol)
2. 4-amino-4-deoxychorismate pyruvate-lyase, EC 4.1.3.38
   ADC → H+ + Pyruvate + ABEE  (cytosol)
Subsystem: 4-aminobenzoate biosynthesis

1. chorismate:L-glutamine aminotransferase, EC 2.6.1.85, 6.3.5.8
   L-Glutamine + Chorismate ⇌ L-Glutamate + ADC  (cytosol)
Subsystem: chloramphenicol biosynthesis

1. Prephenate:NAD+ oxidoreductase(decarboxylating), EC 1.3.1.12
   NAD + Prephenate → CO2 + NADH + p-hydroxyphenylpyruvate  (cytosol)
Subsystem: 3-dimethylallyl-4-hydroxybenzoate biosynthesis

1. (R)-Lactaldehyde:NAD+ 2-oxidoreductase, EC 1.2.1.47
   H2O + NAD + D-Lactaldehyde → 2 H+ + NADH + D-Lactate  (cytosol)
   Genes: NZ_CP036532_1_1265301_1263973 or NZ_CP036532_1_2038252_2039673 or NZ_CP036532_1_2249264_2247795 or NZ_CP036532_1_3247791_3246301 or NZ_CP036532_1_3283718_3282306 or NZ_CP036532_1_577735_579153 or NZ_CP036532_1_674109_675506 or NZ_CP036532_1_830646_829276 or NZ_CP036532_1_900495_899035
2. 4-Trimethylammoniobutanal:NAD+ 1-oxidoreductase, EC 1.2.1.47
   H2O + NAD + 4-Trimethylammoniobutanal ⇌ 2 H+ + NADH + gamma-butyrobetaine  (cytosol)
   Genes: NZ_CP036532_1_1265301_1263973 or NZ_CP036532_1_2038252_2039673 or NZ_CP036532_1_2249264_2247795 or NZ_CP036532_1_2904994_2906442 or NZ_CP036532_1_3110084_3108684 or NZ_CP036532_1_3247791_3246301 or NZ_CP036532_1_3283718_3282306 or NZ_CP036532_1_577735_579153 or NZ_CP036532_1_674118_675515 or NZ_CP036532_1_830646_829276
Subsystem: L-carnitine biosynthesis

1. ATP:D-Gluconate 6-phosphotransferase, EC 2.7.1.12
   ATP + GLCN → H+ + ADP + 6-Phospho-D-gluconate  (cytosol)
Subsystem: D-gluconate degradation

1. ATP:D-Gluconate 6-phosphotransferase, EC 2.7.1.12
   ATP + GLCN → H+ + ADP + 6-Phospho-D-gluconate  (cytosol)
Subsystem: L-idonate degradation

1. benzoylformate carboxy-lyase (benzaldehyde-forming), EC 4.1.1.7
   H+ + Benzoylformate → CO2 + Benzaldehyde  (cytosol)
2. 4-Hydroxybenzoylformate carboxy-lyase, EC 4.1.1.7
   H+ + 4-Hydroxybenzoylformate → CO2 + p-Hydroxybenzaldehyde  (cytosol)
Subsystem: indole-3-acetate degradation II

1. L-xylulose 1-phosphate glycolaldehyde-lyase (glycerone-phosphate-forming), EC 4.1.2.19
   L-Xylulose 1-phosphate ⇌ Glycerone-phosphate + Glycolaldehyde  (cytosol)
   Genes: NZ_CP036532_1_2325045_2322982
2. L-Rhamnulose-1-phosphate lactaldehyde-lyase, EC 4.1.2.19
   L-Rhamnulose 1-phosphate ⇌ Glycerone-phosphate + L-Lactaldehyde  (cytosol)
   Genes: NZ_CP036532_1_2325045_2322982
Subsystem: L-rhamnose degradation I

1. Phosphoenolpyruvate:D-erythrose-4-phosphate C-(1-carboxyvinyl)transferase (phosphate hydrolysing, 2-carboxy-2-oxoethyl-forming), EC 2.5.1.54, 4.1.2.15
   H2O + Phosphoenolpyruvate + D-Erythrose4-phosphate → Phosphate + DAHP  (cytosol)
   Genes: NZ_CP036532_1_2201516_2200203
2. 2-Dehydro-3-deoxy-D-arabino-heptonate 7-phosphate phosphate-lyase (cyclyzing), EC 4.2.3.4, 4.6.1.3
   DAHP → Phosphate + 5-Dehydroquinate  (cytosol)
   Genes: NZ_CP036532_1_109725_110816
Subsystem: 3-dehydroquinate biosynthesis I

1. Uridine:phosphate alpha-D-ribosyltransferase, EC 2.4.2.2, 2.4.2.3
   Phosphate + Uridine ⇌ Uracil + Ribose 1-phosphate  (cytosol)
   Genes: NZ_CP036532_1_340185_338920
2. 5-fluorouridine:phosphate alpha-D-ribosyltransferase, EC 2.4.2.2, 2.4.2.3
   Ribose 1-phosphate + 5-FU ⇌ Phosphate + 5-Fluorouridine  (cytosol)
   Genes: NZ_CP036532_1_340185_338920
Subsystem: pyrimidine ribonucleosides degradation

1. Xylitol:NADP+ 4-oxidoreductase (L-xylulose-forming), EC 1.1.1.10
   NADP + Xylitol ⇌ H+ + NADPH + L-Lyxulose  (cytosol)
   Genes: NZ_CP036532_1_2456471_2455716
2. L-Gulonate:NAD+ 3-oxidoreductase, EC 1.1.1.45
   NAD + Gulonate ⇌ H+ + NADH + 3-Dehydro-L-gulonate  (cytosol)
   Genes: NZ_CP036532_1_2039794_2040696
Subsystem: D-glucuronate degradation I

1. thiosulfate:cyanide sulfurtranserase, EC 2.8.1.1
   HCN + H2S2O3 → H+ + Sulfite + Thiocyanate  (cytosol)
Subsystem: thiosulfate disproportionation IV (rhodanese)

1. N-Sulfo-D-glucosamine sulfohydrolase, EC 3.10.1.1
   H2O + N-Sulfo-D-glucosamine → Sulfate + GLUM  (cytosol)
   Genes: NZ_CP036532_1_1230268_1231563
2. N-Sulfo-D-glucosamine sulfohydrolase, EC 3.10.1.1
   H2O + N-Sulfo-D-glucosamine → Sulfate + beta-D-Glucosamine  (cytosol)
   Genes: NZ_CP036532_1_1230268_1231563
Subsystem: heparin degradation

1. N-Sulfo-D-glucosamine sulfohydrolase, EC 3.10.1.1
   H2O + N-Sulfo-D-glucosamine → Sulfate + GLUM  (cytosol)
   Genes: NZ_CP036532_1_1230268_1231563
2. N-Sulfo-D-glucosamine sulfohydrolase, EC 3.10.1.1
   H2O + N-Sulfo-D-glucosamine → Sulfate + beta-D-Glucosamine  (cytosol)
   Genes: NZ_CP036532_1_1230268_1231563
Subsystem: heparan sulfate degradation

1. 4-Guanidinobutanoate amidinohydrolase, EC 3.5.3.7
   H2O + 4-Guanidinobutanoate → Urea + GABA  (cytosol)
Subsystem: L-arginine degradation X (arginine monooxygenase pathway)

1. 4-Guanidinobutanoate amidinohydrolase, EC 3.5.3.7
   H2O + 4-Guanidinobutanoate → Urea + GABA  (cytosol)
Subsystem: L-arginine degradation XI

1. 4-Guanidinobutanoate amidinohydrolase, EC 3.5.3.7
   H2O + 4-Guanidinobutanoate → Urea + GABA  (cytosol)
2. 2-oxo-5-Guanidinopentanoate carboxy-lyase, EC 4.1.1.75
   H+ + 2-Oxo-5-guanidinopentanoate → CO2 + 4-Guanidinobutanal  (cytosol)
Subsystem: L-arginine degradation XII

1. Geranyl-diphosphate:isopentenyl-diphosphate geranyltrans-transferase, EC 2.5.1.10
   Isopentenyldiphosphate + Geranyldiphosphate → PPi + H+ + Farnesyldiphosphate  (cytosol)
2. trans,trans-Farnesyl-diphosphate:isopentenyl-diphosphate farnesyltranstransferase, EC 2.5.1.29
   Farnesyldiphosphate + Isopentenyldiphosphate → PPi + H+ + Geranylgeranyl diphosphate  (cytosol)
Subsystem: methyl phomopsenoate biosynthesis

1. N-Acetyl-D-glucosamine-6-phosphate amidohydrolase, EC 3.5.1.25, 3.5.1.80
   H2O + N-Acetyl-D-glucosamine 6-phosphate → Acetate + D-Glucosamine phosphate  (cytosol)
   Genes: NZ_CP036532_1_14170_15192 or NZ_CP036532_1_850163_849195
2. N-Acetyl-D-galactosamine 6-phosphate amidohydrolase, EC 3.5.1.25, 3.5.1.80
   H2O + N-Acetyl-D-galactosamine 6-phosphate ⇌ Acetate + D-Galactosamine 6-phosphate  (cytosol)
   Genes: NZ_CP036532_1_14170_15192 or NZ_CP036532_1_850163_849195
Subsystem: N-acetylglucosamine degradation I

1. trans,trans-Farnesyl-diphosphate:isopentenyl-diphosphate farnesyltranstransferase, EC 2.5.1.29
   Farnesyldiphosphate + Isopentenyldiphosphate → PPi + H+ + Geranylgeranyl diphosphate  (cytosol)
Subsystem: geranylgeranyl diphosphate biosynthesis

1. trans,trans-Farnesyl-diphosphate:isopentenyl-diphosphate farnesyltranstransferase, EC 2.5.1.29
   Farnesyldiphosphate + Isopentenyldiphosphate → PPi + H+ + Geranylgeranyl diphosphate  (cytosol)
Subsystem: fusicoccin A biosynthesis

1. trans,trans-Farnesyl-diphosphate:isopentenyl-diphosphate farnesyltranstransferase, EC 2.5.1.29
   Farnesyldiphosphate + Isopentenyldiphosphate → PPi + H+ + Geranylgeranyl diphosphate  (cytosol)
Subsystem: plaunotol biosynthesis

1. trans,trans-Farnesyl-diphosphate:isopentenyl-diphosphate farnesyltranstransferase, EC 2.5.1.29
   Farnesyldiphosphate + Isopentenyldiphosphate → PPi + H+ + Geranylgeranyl diphosphate  (cytosol)
Subsystem: paspaline biosynthesis

1. trans,trans-Farnesyl-diphosphate:isopentenyl-diphosphate farnesyltranstransferase, EC 2.5.1.29
   Farnesyldiphosphate + Isopentenyldiphosphate → PPi + H+ + Geranylgeranyl diphosphate  (cytosol)
Subsystem: brassicicene C biosynthesis

1. trans,trans-Farnesyl-diphosphate:isopentenyl-diphosphate farnesyltranstransferase, EC 2.5.1.29
   Farnesyldiphosphate + Isopentenyldiphosphate → PPi + H+ + Geranylgeranyl diphosphate  (cytosol)
Subsystem: ophiobolin F biosynthesis

1. geranylgeranyl reductase, EC 1.3.1.83
   3 H+ + 3 NADPH + Geranylgeranyl diphosphate → 3 NADP + Phytyl diphosphate  (cytosol)
   Genes: NZ_CP036532_1_2449610_2450779
Subsystem: phytyl diphosphate biosynthesis

1. ATP:D-fructose-1-phosphate 6-phosphotransferase, EC 2.7.1.56
   ATP + D-fructose-1-phosphate → H+ + ADP + D-fructose-1,6-bisphosphate  (cytosol)
2. ATP:D-tagatose-6-phosphate 1-phosphotransferase, EC 2.7.1.11
   ATP + D-Tagatose 6-phosphate → H+ + ADP + D-Tagatose 1,6-biphosphate  (cytosol)
Subsystem: fructose degradation

1. 3,4-Dihydroxy-L-phenylalanine:2-oxoglutarate aminotransferase, EC 2.6.1.49
   2-Oxoglutarate + L-Dopa ⇌ L-Glutamate + 3-(3,4-Dihydroxyphenyl)pyruvate  (cytosol)
   Genes: NZ_CP036532_1_1265319_1264015 or NZ_CP036532_1_2038273_2039709 or NZ_CP036532_1_3247791_3246301 or NZ_CP036532_1_3283739_3282312 or NZ_CP036532_1_577726_579180
Subsystem: (S)-reticuline biosynthesis II

1. (S)-3-Hydroxy-3-methylglutaryl-CoA hydro-lyase (trans-3-methylglutaconyl-CoA-forming), EC 4.2.1.18
   HMG-CoA ⇌ H2O + 3-Methylglutaconyl-CoA  (cytosol)
Subsystem: ferrichrome A biosynthesis

1. Tryptamine:oxygen oxidoreductase(deaminating)(flavin-containing), EC 1.4.3.22
   H2O + O2 + Tryptamine → H2O2 + NH3 + Indoleacetaldehyde  (cytosol)
2. Phenylacetaldehyde:NAD+ oxidoreductase, EC 1.2.1.5
   H2O + NAD + alpha-Tolualdehyde ⇌ H+ + NADH + PACT  (cytosol)
   Genes: NZ_CP036532_1_1265328_1263973 or NZ_CP036532_1_2038252_2039673 or NZ_CP036532_1_2249264_2247795 or NZ_CP036532_1_2386274_2384817 or NZ_CP036532_1_2904994_2906442 or NZ_CP036532_1_3247791_3246301 or NZ_CP036532_1_3283718_3282306 or NZ_CP036532_1_577735_579153 or NZ_CP036532_1_674100_675512 or NZ_CP036532_1_830646_829294
Subsystem: phenylethylamine degradation I

1. Tryptamine:oxygen oxidoreductase(deaminating)(flavin-containing), EC 1.4.3.22
   H2O + O2 + Tryptamine → H2O2 + NH3 + Indoleacetaldehyde  (cytosol)
Subsystem: L-tryptophan degradation VI (via tryptamine)

1. Tryptamine:oxygen oxidoreductase(deaminating)(flavin-containing), EC 1.4.3.22
   H2O + O2 + Tryptamine → H2O2 + NH3 + Indoleacetaldehyde  (cytosol)
Subsystem: melatonin degradation II

1. Tryptamine:oxygen oxidoreductase(deaminating)(flavin-containing), EC 1.4.3.22
   H2O + O2 + Tryptamine → H2O2 + NH3 + Indoleacetaldehyde  (cytosol)
2. 4-Hydroxyphenylacetaldehyde:NAD+ oxidoreductase, EC 1.2.1.53
   H2O + NAD + 4-Hydroxyphenylacetaldehyde ⇌ 2 H+ + NADH + 4-Hydroxyphenylacetate  (cytosol)
   Genes: NZ_CP036532_1_1265328_1263973 or NZ_CP036532_1_2038273_2039709 or NZ_CP036532_1_2249264_2247795 or NZ_CP036532_1_577735_579153 or NZ_CP036532_1_674100_675512 or NZ_CP036532_1_830646_829294
Subsystem: TYR-DEG-4HPAC

1. Ferulate:CoA ligase (AMP-forming), EC 6.2.1.34
   ATP + CoA + Ferulate → PPi + H+ + AMP + Feruloyl-CoA  (cytosol)
   Genes: NZ_CP036532_1_441983_443503 or NZ_CP036532_1_918127_916604
Subsystem: ferulate degradation

1. cyclohexanol:NAD+ oxidoreductase, EC 1.1.1.90
   H+ + NADH + Cyclohexanone ⇌ NAD + Hexalin  (cytosol)
2. 6-Oxohexanoate:NADP oxidoreductase, EC 1.2.1.4
   H2O + NADP + 6-Oxohexanoate ⇌ 2 H+ + NADPH + Adipate  (cytosol)
   Genes: NZ_CP036532_1_1265319_1264015 or NZ_CP036532_1_2038252_2039673 or NZ_CP036532_1_2249264_2247795 or NZ_CP036532_1_2904994_2906442 or NZ_CP036532_1_3247791_3246301 or NZ_CP036532_1_3283751_3282312 or NZ_CP036532_1_577735_579153 or NZ_CP036532_1_674088_675524
Subsystem: cyclohexanol degradation

1. 5-Aminopentanoate:2-oxoglutarate aminotransferase, EC 2.6.1.48
   2-Oxoglutarate + 5-Aminopentanoate ⇌ L-Glutamate + 5-Oxopentanoate  (cytosol)
   Genes: NZ_CP036532_1_404604_403465
2. glutarate-semialdehyde:NAD+ oxidoreductase, EC 1.2.1.20
   H2O + NAD + 5-Oxopentanoate ⇌ 2 H+ + NADH + Glutarate  (cytosol)
   Genes: NZ_CP036532_1_1265301_1263973 or NZ_CP036532_1_2038252_2039673 or NZ_CP036532_1_2249264_2247795 or NZ_CP036532_1_2904994_2906442 or NZ_CP036532_1_3247845_3246343 or NZ_CP036532_1_3283718_3282306 or NZ_CP036532_1_577726_579150 or NZ_CP036532_1_674106_675512 or NZ_CP036532_1_830652_829303
Subsystem: L-lysine degradation III

1. (1S,2R)-1-C-(indol-3-yl)glycerol 3-phosphate D-glyceraldehyde-3-phosphate-lyase, EC 4.2.1.20
   Indoleglycerol phosphate ⇌ indol + Glyceraldehyde3-phosphate  (cytosol)
   Genes: NZ_CP036532_1_286683_287879 and NZ_CP036532_1_289014_289829
Subsystem: DIBOA-glucoside biosynthesis

1. (S,S)-Butane-2,3-diol:NAD+ oxidoreductase, EC 1.1.1.76
   NAD + (S,S)-2,3-Butanediol ⇌ H+ + NADH + ACTN  (cytosol)
Subsystem: (S,S)-butanediol degradation

1. (S,S)-Butane-2,3-diol:NAD+ oxidoreductase, EC 1.1.1.76
   NAD + (S,S)-2,3-Butanediol ⇌ H+ + NADH + ACTN  (cytosol)
Subsystem: (S,S)-butanediol biosynthesis

1. Estradiol-17beta:NAD+ 17-oxidoreductase, EC 1.1.1.62
   NAD + Estradiol ⇌ H+ + NADH + Estrone  (cytosol)
   Genes: NZ_CP036532_1_232399_231614
2. Estradiol-17beta:NADP+ 17-oxidoreductase, EC 1.1.1.62
   NADP + Estradiol ⇌ H+ + NADPH + Estrone  (cytosol)
   Genes: NZ_CP036532_1_232399_231614
Subsystem: testosterone and androsterone degradation to androstendione

1. Carnitine:NAD+ 3-oxidoreductase, EC 1.1.1.108
   NAD + Carnitine ⇌ H+ + NADH + 3-Dehydrocarnitine  (cytosol)
Subsystem: D-carnitine degradation II

1. Shikimate:NADP+ 3-oxidoreductase, EC 1.1.1.25
   NADP + Shikimate ⇌ H+ + NADPH + 3-Dehydroshikimate  (cytosol)
   Genes: NZ_CP036532_1_173718_174554
2. 3-Dehydroquinate hydro-lyase, EC 4.2.1.10
   5-Dehydroquinate → H2O + 3-Dehydroshikimate  (cytosol)
Subsystem: quinate degradation II